Protein lipoylation via exogenous pathway in Lentilactobacillus parabuchneri

Class: Protein modification. Proteins placed by automatic annotation (unreviewed entries).

Sub-pathway: protein N(6)-(lipoyl)lysine from lipoate
Step 1 of 2: lipoate--protein ligase (EC 6.3.1.20). Genes: FAM23169_02698 (A0A1X1FAV2), FAM23169_01510 (A0A1X1FE14), FAM23169_01219 (A0A1X1FEY8), FAM23169_00909 (A0A1X1FFM8), FAM23169_00639 (A0A1X1FGG7), FAM23169_00498 (A0A1X1FH20), FAM23169_00500 (A0A1X1FH31)
  L-lysyl-[lipoyl-carrier protein] + (R)-lipoate + ATP = N(6)-[(R)-lipoyl]-L-lysyl-[lipoyl-carrier protein] + AMP + diphosphate + H(+) [RHEA:49288]

Not placed at a step:
Other members. Genes: FAM23169_01290 (A0A1X1FEN0)
